Organism: Corvus moneduloides. Proteins placed by automatic annotation (unreviewed entries).

Member: diacylglycerol kinase (ATP) (EC 2.7.1.107). Genes: DGKD (A0A8C3DMY5)
  a 1,2-diacyl-sn-glycerol + ATP = a 1,2-diacyl-sn-glycero-3-phosphate + ADP + H(+) [RHEA:10272]
  1,2-di-(9Z-octadecenoyl)-sn-glycerol + ATP = 1,2-di-(9Z-octadecenoyl)-sn-glycero-3-phosphate + ADP + H(+) [RHEA:40327]
Member: diacylglycerol kinase (ATP) (EC 2.7.1.107); ceramide kinase (EC 2.7.1.138); acylglycerol kinase (EC 2.7.1.94). Genes: TMEM178B (A0A8C3EGA4)
  a 1,2-diacyl-sn-glycerol + ATP = a 1,2-diacyl-sn-glycero-3-phosphate + ADP + H(+) [RHEA:10272]
  1,2-di-(9Z-octadecenoyl)-sn-glycerol + ATP = 1,2-di-(9Z-octadecenoyl)-sn-glycero-3-phosphate + ADP + H(+) [RHEA:40327]
  an N-acylsphing-4-enine + ATP = an N-acylsphing-4-enine 1-phosphate + ADP + H(+) [RHEA:17929]
  a 2-acylglycerol + ATP = a 2-acyl-sn-glycerol 3-phosphate + ADP + H(+) [RHEA:39847]
  1-hexadecanoyl-sn-glycerol + ATP = 1-hexadecanoyl-sn-glycero-3-phosphate + ADP + H(+) [RHEA:43308]
  N-(hexanoyl)sphing-4-enine + ATP = N-hexanoylsphing-4-enine 1-phosphate + ADP + H(+) [RHEA:43312]
  2-(5Z,8Z,11Z,14Z-eicosatetraenoyl)-glycerol + ATP = 2-(5Z,8Z,11Z,14Z-eicosatetraenoyl)-sn-glycero-3-phosphate + ADP + H(+) [RHEA:43316]
  a 1-acyl-sn-glycerol + ATP = a 1-acyl-sn-glycero-3-phosphate + ADP + H(+) [RHEA:33747]
  1-(5Z,8Z,11Z,14Z-eicosatetraenoyl)-sn-glycerol + ATP = 1-(5Z,8Z,11Z,14Z-eicosatetraenoyl)-sn-glycero-3-phosphate + ADP + H(+) [RHEA:43328]
  1-(9Z-octadecenoyl)-sn-glycerol + ATP = 1-(9Z-octadecenoyl)-sn-glycero-3-phosphate + ADP + H(+) [RHEA:41079]
  a monoacylglycerol + ATP = a monoacyl-sn-glycero-3-phosphate + ADP + H(+) [RHEA:19293]
Member: diacylglycerol kinase (ATP) (EC 2.7.1.107); acylglycerol kinase (EC 2.7.1.94); ceramide kinase (EC 2.7.1.138). Genes: TMEM178B (A0A8C3EG86)
  a 1,2-diacyl-sn-glycerol + ATP = a 1,2-diacyl-sn-glycero-3-phosphate + ADP + H(+) [RHEA:10272]
  1,2-di-(9Z-octadecenoyl)-sn-glycerol + ATP = 1,2-di-(9Z-octadecenoyl)-sn-glycero-3-phosphate + ADP + H(+) [RHEA:40327]
  a 1-acyl-sn-glycerol + ATP = a 1-acyl-sn-glycero-3-phosphate + ADP + H(+) [RHEA:33747]
  1-(5Z,8Z,11Z,14Z-eicosatetraenoyl)-sn-glycerol + ATP = 1-(5Z,8Z,11Z,14Z-eicosatetraenoyl)-sn-glycero-3-phosphate + ADP + H(+) [RHEA:43328]
  a monoacylglycerol + ATP = a monoacyl-sn-glycero-3-phosphate + ADP + H(+) [RHEA:19293]
  a 2-acylglycerol + ATP = a 2-acyl-sn-glycerol 3-phosphate + ADP + H(+) [RHEA:39847]
  an N-acylsphing-4-enine + ATP = an N-acylsphing-4-enine 1-phosphate + ADP + H(+) [RHEA:17929]
  1-hexadecanoyl-sn-glycerol + ATP = 1-hexadecanoyl-sn-glycero-3-phosphate + ADP + H(+) [RHEA:43308]
  N-(hexanoyl)sphing-4-enine + ATP = N-hexanoylsphing-4-enine 1-phosphate + ADP + H(+) [RHEA:43312]
  2-(5Z,8Z,11Z,14Z-eicosatetraenoyl)-glycerol + ATP = 2-(5Z,8Z,11Z,14Z-eicosatetraenoyl)-sn-glycero-3-phosphate + ADP + H(+) [RHEA:43316]
  1-(9Z-octadecenoyl)-sn-glycerol + ATP = 1-(9Z-octadecenoyl)-sn-glycero-3-phosphate + ADP + H(+) [RHEA:41079]
Member: diacylglycerol kinase (ATP) (EC 2.7.1.107). Genes: DGKZ (A0A8C3DVR7)
  a 1,2-diacyl-sn-glycerol + ATP = a 1,2-diacyl-sn-glycero-3-phosphate + ADP + H(+) [RHEA:10272]
  1,2-di-(9Z-octadecenoyl)-sn-glycerol + ATP = 1,2-di-(9Z-octadecenoyl)-sn-glycero-3-phosphate + ADP + H(+) [RHEA:40327]
  1-octadecanoyl-2-(5Z,8Z,11Z,14Z-eicosatetraenoyl)-sn-glycerol + ATP = 1-octadecanoyl-2-(5Z,8Z,11Z,14Z-eicosatetraenoyl)-sn-glycero-3-phosphate + ADP + H(+) [RHEA:40323]
Member: diacylglycerol kinase (ATP) (EC 2.7.1.107). Genes: DGKB (A0A8C3E1V1)
  a 1,2-diacyl-sn-glycerol + ATP = a 1,2-diacyl-sn-glycero-3-phosphate + ADP + H(+) [RHEA:10272]
  1,2-di-(9Z-octadecenoyl)-sn-glycerol + ATP = 1,2-di-(9Z-octadecenoyl)-sn-glycero-3-phosphate + ADP + H(+) [RHEA:40327]
  1-octadecanoyl-2-(5Z,8Z,11Z,14Z-eicosatetraenoyl)-sn-glycerol + ATP = 1-octadecanoyl-2-(5Z,8Z,11Z,14Z-eicosatetraenoyl)-sn-glycero-3-phosphate + ADP + H(+) [RHEA:40323]
  1,2-didecanoyl-sn-glycerol + ATP = 1,2-didecanoyl-sn-glycero-3-phosphate + ADP + H(+) [RHEA:43428]
Member: diacylglycerol kinase (ATP) (EC 2.7.1.107); alkylglycerol kinase (EC 2.7.1.93). Genes: DGKZ (A0A8C3DS45)
  a 1,2-diacyl-sn-glycerol + ATP = a 1,2-diacyl-sn-glycero-3-phosphate + ADP + H(+) [RHEA:10272]
  1,2-di-(9Z-octadecenoyl)-sn-glycerol + ATP = 1,2-di-(9Z-octadecenoyl)-sn-glycero-3-phosphate + ADP + H(+) [RHEA:40327]
  1-octadecanoyl-2-(5Z,8Z,11Z,14Z-eicosatetraenoyl)-sn-glycerol + ATP = 1-octadecanoyl-2-(5Z,8Z,11Z,14Z-eicosatetraenoyl)-sn-glycero-3-phosphate + ADP + H(+) [RHEA:40323]
  1,2-didecanoyl-sn-glycerol + ATP = 1,2-didecanoyl-sn-glycero-3-phosphate + ADP + H(+) [RHEA:43428]
  1-O-alkyl-2-acyl-sn-glycerol + ATP = 1-O-alkyl-2-acyl-sn-glycero-3-phosphate + ADP + H(+) [RHEA:44072]
  a 1-O-alkyl-sn-glycerol + ATP = a 1-O-alkyl-sn-glycero-3-phosphate + ADP + H(+) [RHEA:16937]
  1-O-hexadecyl-2-acetyl-sn-glycerol + ATP = 1-O-hexadecyl-2-acetyl-sn-glycero-3-phosphate + ADP + H(+) [RHEA:41676]
  1-O-hexadecyl-sn-glycerol + ATP = 1-O-hexadecyl-sn-glycero-3-phosphate + ADP + H(+) [RHEA:41672]
  1-O-hexadecyl-2-(5Z,8Z,11Z,14Z-eicosatetraenoyl)-sn-glycerol + ATP = 1-O-hexadecyl-2-(5Z,8Z,11Z,14Z-eicosatetraenoyl)-sn-glycero-3-phosphate + ADP + H(+) [RHEA:40403]
  1-hexadecanoyl-2-(9Z-octadecenoyl)-sn-glycerol + ATP = 1-hexadecanoyl-2-(9Z-octadecenoyl)-sn-glycero-3-phosphate + ADP + H(+) [RHEA:43416]
  1-O-hexadecyl-2-(9Z-octadecenoyl)-sn-glycerol + ATP = 1-O-hexadecyl-2-(9Z-octadecenoyl)-sn-glycero-3-phosphate + ADP + H(+) [RHEA:40407]
  1-hexadecanoyl-2-(5Z,8Z,11Z,14Z-eicosatetraenoyl)-sn-glycerol + ATP = 1-hexadecanoyl-2-(5Z,8Z,11Z,14Z-eicosatetraenoyl)-sn-glycero-3-phosphate + ADP + H(+) [RHEA:40335]
  1-eicosanoyl-2-(5Z,8Z,11Z,14Z)-eicosatetraenoyl-sn-glycerol + ATP = 1-eicosanoyl-2-(5Z,8Z,11Z,14Z)-eicosatetraenoyl-sn-glycero-3-phosphate + ADP + H(+) [RHEA:40331]
  1,2-di-(5Z,8Z,11Z,14Z)-eicosatetraenoyl-sn-glycerol + ATP = 1,2-di-(5Z,8Z,11Z,14Z)-eicosatetraenoyl-sn-glycero-3-phosphate + ADP + H(+) [RHEA:40351]
  1-octadecanoyl-2-(4Z,7Z,10Z,13Z,16Z,19Z-docosahexaenoyl)-sn-glycerol + ATP = 1-octadecanoyl-2-(4Z,7Z,10Z,13Z,16Z,19Z-docosahexaenoyl)-sn-glycero-3-phosphate + ADP + H(+) [RHEA:40359]
  1-octadecanoyl-2-(9Z-octadecenoyl)-sn-glycerol + ATP = 1-octadecanoyl-2-(9Z-octadecenoyl)-sn-glycero-3-phosphate + ADP + H(+) [RHEA:43424]
  1,2-ditetradecanoyl-sn-glycerol + ATP = 1,2-ditetradecanoyl-sn-glycero-3-phosphate + ADP + H(+) [RHEA:43444]
  1-(9Z-octadecenoyl)-2-hexadecanoyl-sn-glycerol + ATP = 1-(9Z)-octadecenoyl-2-hexadecanoyl-sn-glycero-3-phosphate + ADP + H(+) [RHEA:43420]
Member: diacylglycerol kinase (ATP) (EC 2.7.1.107). Genes: LOC116450886 (A0A8C3DMF4), DGKQ (A0A8C3ERK8), DGKH (A0A8C3GV25), DGKD (A0A8C3GW83)
  1,2-di-(9Z-octadecenoyl)-sn-glycerol + ATP = 1,2-di-(9Z-octadecenoyl)-sn-glycero-3-phosphate + ADP + H(+) [RHEA:40327]
  a 1,2-diacyl-sn-glycerol + ATP = a 1,2-diacyl-sn-glycero-3-phosphate + ADP + H(+) [RHEA:10272]
Member: diacylglycerol kinase (ATP) (EC 2.7.1.107). Genes: DGKZ (A0A8C3DQT5), DGKI (A0A8C3EGB9)
  1,2-di-(9Z-octadecenoyl)-sn-glycerol + ATP = 1,2-di-(9Z-octadecenoyl)-sn-glycero-3-phosphate + ADP + H(+) [RHEA:40327]
  a 1,2-diacyl-sn-glycerol + ATP = a 1,2-diacyl-sn-glycero-3-phosphate + ADP + H(+) [RHEA:10272]
  1-octadecanoyl-2-(5Z,8Z,11Z,14Z-eicosatetraenoyl)-sn-glycerol + ATP = 1-octadecanoyl-2-(5Z,8Z,11Z,14Z-eicosatetraenoyl)-sn-glycero-3-phosphate + ADP + H(+) [RHEA:40323]
Member: diacylglycerol kinase (ATP) (EC 2.7.1.107). Genes: LOC116448784 (A0A8C3DH69)
  1,2-di-(9Z-octadecenoyl)-sn-glycerol + ATP = 1,2-di-(9Z-octadecenoyl)-sn-glycero-3-phosphate + ADP + H(+) [RHEA:40327]
  a 1,2-diacyl-sn-glycerol + ATP = a 1,2-diacyl-sn-glycero-3-phosphate + ADP + H(+) [RHEA:10272]
  1-octadecanoyl-2-(5Z,8Z,11Z,14Z-eicosatetraenoyl)-sn-glycerol + ATP = 1-octadecanoyl-2-(5Z,8Z,11Z,14Z-eicosatetraenoyl)-sn-glycero-3-phosphate + ADP + H(+) [RHEA:40323]
  1,2-didecanoyl-sn-glycerol + ATP = 1,2-didecanoyl-sn-glycero-3-phosphate + ADP + H(+) [RHEA:43428]
Member: diacylglycerol kinase (ATP) (EC 2.7.1.107). Genes: DGKE (A0A8C3E6T7)
  1,2-di-(9Z-octadecenoyl)-sn-glycerol + ATP = 1,2-di-(9Z-octadecenoyl)-sn-glycero-3-phosphate + ADP + H(+) [RHEA:40327]
  a 1,2-diacyl-sn-glycerol + ATP = a 1,2-diacyl-sn-glycero-3-phosphate + ADP + H(+) [RHEA:10272]
  1-octadecanoyl-2-(9Z,12Z)-octadecadienoyl-sn-glycerol + ATP = 1-octadecanoyl-2-(9Z,12Z-octadecadienoyl)-sn-glycero-3-phosphate + ADP + H(+) [RHEA:40339]
  1-hexadecanoyl-2-(5Z,8Z,11Z,14Z-eicosatetraenoyl)-sn-glycerol + ATP = 1-hexadecanoyl-2-(5Z,8Z,11Z,14Z-eicosatetraenoyl)-sn-glycero-3-phosphate + ADP + H(+) [RHEA:40335]
  1,2-di-(5Z,8Z,11Z,14Z)-eicosatetraenoyl-sn-glycerol + ATP = 1,2-di-(5Z,8Z,11Z,14Z)-eicosatetraenoyl-sn-glycero-3-phosphate + ADP + H(+) [RHEA:40351]
  1-eicosanoyl-2-(5Z,8Z,11Z,14Z)-eicosatetraenoyl-sn-glycerol + ATP = 1-eicosanoyl-2-(5Z,8Z,11Z,14Z)-eicosatetraenoyl-sn-glycero-3-phosphate + ADP + H(+) [RHEA:40331]
  1,2-di-(9Z,12Z-octadecadienoyl)-sn-glycerol + ATP = 1,2-di-(9Z,12Z-octadecadienoyl)-sn-glycero-3-phosphate + ADP + H(+) [RHEA:40355]

Pathway: glycerolipid metabolism (lipid metabolism) in Corvus moneduloides.
